RR18 targets
Arabidopsis thaliana, PlantRegMap

Transcription factor gene: AT5G58080
Family: ARR-B
Product: response regulator 18
Method: promoter scan with the factor's binding motif, no further support

Genes with the motif in their promoter (163):
AT2G04440, UBP20, AT5G61660, AT3G16300, UBP24, AT5G58990, AT3G52742, IPMI2, AT5G44990, CERK1, AT5G58980, PHT1;9, AT5G62240, AGL72, GA3OX1, AT1G72740, AT4G16960, AT5G09490, AT1G38065, AT5G55800, AT1G50380, AT1G56165, AT3G09405, TRX-M4, AT5G53850,
AT1G79890, ATG18D, AT3G51265, AT3G53560, HMT3, AT3G57750, AT5G01970, CYP96A1, SNC1, AT3G13590, AT5G55680, AT1G63570, AT1G20530, AK-HSDH II, MIR159c, AT5G49840, AT1G12000, AT1G03982, AT1G37010, AT2G34123, AT4G36680, AT1G33415, AT1G18160, SC35, RAB1C,
AT2G16668, AT1G02810, LEW3, AT1G79980, MIOX2, AT5G33439, AT4G20840, AT1G15370, MGD1, AT4G19045, La2, AT2G24513, AT3G56430, AT4G01703, AT5G44570, AT2G38995, PWP2, LQY1, ABCA5, NF-YC2, HTR12, MIR447b, ATMG01250, AT4G16900, AT5G55790,
SRR1, TIM23-2, AT5G08315, BCB, AT3G59068, emb2737, AT3G06280, ftsh10, AT5G04320, HGL1, AT5G12880, AT4G03295, AT2G41905, AT5G33330, AT2G23950, ICE1, AT3G06590, AT4G28005, SQE2, GSH1, GTG2, AT5G61910, PP2-B12, TRM20, AT1G12805,
HSP18.2, OSB3, AT1G45163, AT3G47836, HEMA3, AT3G33293, AT4G16940, AT4G28010, AT4G33800, AT5G55056, AT1G15450, AT5G18950, AT3G44784, AT5G35050, MOD1, MYB43, AT4G13400, AT5G55055, FOLT1, AT4G30900, AT1G07500, AT5G08320, AT2G44140, AT4G01990, ATAF1,
AT5G12470, AT2G41410, RIC5, SYN1, AT1G67890, PDCB1, HVA22G, SAR1, KING1, PAPS2, AT2G25870, AT3G55430, LRP1, AT1G07310, AT1G66475, AT1G22660, CAT6, AT1G21864, AT1G49250, CORI3, AT1G07440, CA2, AT3G06570, AT3G04960, AT3G26550,
AT3G04721, AT1G43245, CLE7, AT2G34330, CYP705A3, PMAT2, AL4, AT3G07522, AT3G09620, AT4G16915, AT4G03370, FRS12, AT4G03298
